Thiamine diphosphate biosynthesis in Neisseria arctica

Class: Cofactor biosynthesis. Proteins placed by automatic annotation (unreviewed entries).

Sub-pathway: thiamine phosphate from 4-amino-2-methyl-5-diphosphomethylpyrimidine and 4-methyl-5-(2-phosphoethyl)-thiazole
Step 1 of 1: thiamine phosphate synthase (EC 2.5.1.3). Genes: thiE (PL75_08115, A0A0J0YQT6)
  4-methyl-5-(2-phosphooxyethyl)-thiazole + 4-amino-2-methyl-5-(diphosphooxymethyl)pyrimidine + H(+) = thiamine phosphate + diphosphate [RHEA:22328]
  2-(2-carboxy-4-methylthiazol-5-yl)ethyl phosphate + 4-amino-2-methyl-5-(diphosphooxymethyl)pyrimidine + 2 H(+) = thiamine phosphate + CO2 + diphosphate [RHEA:47848]
  2-[(2R,5Z)-2-carboxy-4-methylthiazol-5(2H)-ylidene]ethyl phosphate + 4-amino-2-methyl-5-(diphosphooxymethyl)pyrimidine + 2 H(+) = thiamine phosphate + CO2 + diphosphate [RHEA:47844]

Sub-pathway: thiamine diphosphate from thiamine phosphate
Step 1 of 1: thiamine-phosphate kinase (EC 2.7.4.16). Genes: thiL (PL75_08060, A0A0J0YQS8)
  thiamine phosphate + ATP = thiamine diphosphate + ADP [RHEA:15913]

Not placed at a step:
Member: phosphomethylpyrimidine synthase (EC 4.1.99.17). Genes: thiC (PL75_05300, A0A0J0YSL6)
  5-amino-1-(5-phospho-beta-D-ribosyl)imidazole + S-adenosyl-L-methionine = 4-amino-2-methyl-5-(phosphooxymethyl)pyrimidine + CO + 5'-deoxyadenosine + formate + L-methionine + 3 H(+) [RHEA:24840]
Member: thiazole synthase (EC 2.8.1.10). Genes: thiG (PL75_09780, A0A0J1C1I0)
  [ThiS sulfur-carrier protein]-C-terminal-Gly-aminoethanethioate + 2-iminoacetate + 1-deoxy-D-xylulose 5-phosphate = [ThiS sulfur-carrier protein]-C-terminal Gly-Gly + 2-[(2R,5Z)-2-carboxy-4-methylthiazol-5(2H)-ylidene]ethyl phosphate + 2 H2O + H(+) [RHEA:26297]
Other members. Genes: PL75_10210 (A0A0J1C1A6)
